Phosphatidylethanolamine biosynthesis in Flavobacterium hiemivividum

Class: Phospholipid metabolism. Proteins placed by automatic annotation (unreviewed entries).

Sub-pathway: phosphatidylethanolamine from CDP-diacylglycerol
Step 2 of 2: phosphatidylserine decarboxylase (EC 4.1.1.65). Genes: psd (E0F98_06260, A0A4R5D4D7)
  a 1,2-diacyl-sn-glycero-3-phospho-L-serine + H(+) = a 1,2-diacyl-sn-glycero-3-phosphoethanolamine + CO2 [RHEA:20828]
